Glycerophospholipid metabolism in Nocardia vermiculata

Class: Membrane lipid metabolism. Proteins placed by automatic annotation (unreviewed entries).

Member: glycerol-3-phosphate dehydrogenase [NAD(P)(+)] (EC 1.1.1.94); glycerol-3-phosphate dehydrogenase (NAD(+)) (EC 1.1.1.8). Genes: gpsA (HGA08_24855, A0A846Y6A9)
  sn-glycerol 3-phosphate + NAD(+) = dihydroxyacetone phosphate + NADH + H(+) [RHEA:11092]
  sn-glycerol 3-phosphate + NADP(+) = dihydroxyacetone phosphate + NADPH + H(+) [RHEA:11096]
